Atp6v1c1
Organism: Mus musculus (translated from human by orthology)
Evidence: text mining, prediction, high-throughput screens or automatic expansion of pathway diagrams; not curated as such by hand
Identifier: Q9Z1G3
Protein name: V-type proton ATPase subunit C 1

Text-mined or predicted regulation:
- Transcription factors without a cited paper, each regulates transcription of Atp6v1c1: Atf3, Nfe2, Usf1, Usf2 [ENCODE-proximal]; Cebpa, Ctcf, E2f1, E2f4, Esr1, Ets1, Fos, Foxa1, Gata2, Gata3, Spi1, Stat1, Tal1, Tfap2c [PAZAR, DoRothEA confidence D]; Egr1 [ENCODE-proximal, PAZAR, DoRothEA confidence D]; Mitf [ARACNe-GTEx, PAZAR, DoRothEA confidence D]; Snapc4 [ReMap, DoRothEA confidence D]